IMP biosynthesis via de novo pathway in Jimgerdemannia flammicorona

Class: Purine metabolism. Proteins placed by automatic annotation (unreviewed entries).

Sub-pathway: N(1)-(5-phospho-D-ribosyl)glycinamide from 5-phospho-alpha-D-ribose 1-diphosphate
Step 1 of 2: amidophosphoribosyltransferase (EC 2.4.2.14). Genes: BC938DRAFT_481950 (A0A433QF09)
  5-phospho-beta-D-ribosylamine + L-glutamate + diphosphate = 5-phospho-alpha-D-ribose 1-diphosphate + L-glutamine + H2O [RHEA:14905]

Sub-pathway: N(2)-formyl-N(1)-(5-phospho-D-ribosyl)glycinamide from N(1)-(5-phospho-D-ribosyl)glycinamide (10-formyl THF route)
Step 1 of 1: phosphoribosylglycinamide formyltransferase 1 (EC 2.1.2.2). Genes: BC936DRAFT_140525 (A0A433AQY2), BC938DRAFT_474717 (A0A433Q1N3)
  N(1)-(5-phospho-beta-D-ribosyl)glycinamide + (6R)-10-formyltetrahydrofolate = N(2)-formyl-N(1)-(5-phospho-beta-D-ribosyl)glycinamide + (6S)-5,6,7,8-tetrahydrofolate + H(+) [RHEA:15053]

Sub-pathway: 5-amino-1-(5-phospho-D-ribosyl)imidazole from N(2)-formyl-N(1)-(5-phospho-D-ribosyl)glycinamide
Step 1 of 2: phosphoribosylformylglycinamidine synthase (EC 6.3.5.3). Genes: BC936DRAFT_146867 (A0A433DL82), BC938DRAFT_473204 (A0A433QZS2)
  N(2)-formyl-N(1)-(5-phospho-beta-D-ribosyl)glycinamide + L-glutamine + ATP + H2O = 2-formamido-N(1)-(5-O-phospho-beta-D-ribosyl)acetamidine + L-glutamate + ADP + phosphate + H(+) [RHEA:17129]
Step 2 of 2: phosphoribosylformylglycinamidine cyclo-ligase (EC 6.3.3.1); phosphoribosylamine--glycine ligase (EC 6.3.4.13). Genes: BC938DRAFT_479555 (A0A433QKK5)
  2-formamido-N(1)-(5-O-phospho-beta-D-ribosyl)acetamidine + ATP = 5-amino-1-(5-phospho-beta-D-ribosyl)imidazole + ADP + phosphate + H(+) [RHEA:23032]
  5-phospho-beta-D-ribosylamine + glycine + ATP = N(1)-(5-phospho-beta-D-ribosyl)glycinamide + ADP + phosphate + H(+) [RHEA:17453]

Sub-pathway: 5-amino-1-(5-phospho-D-ribosyl)imidazole-4-carboxylate from 5-amino-1-(5-phospho-D-ribosyl)imidazole (carboxylase route)
Step 1 of 1: phosphoribosylaminoimidazole carboxylase (EC 4.1.1.21). Genes: BC936DRAFT_142150 (A0A433A0V9), BC938DRAFT_474517 (A0A433Q2F6)
  5-amino-1-(5-phospho-D-ribosyl)imidazole-4-carboxylate + H(+) = 5-amino-1-(5-phospho-beta-D-ribosyl)imidazole + CO2 [RHEA:10792]

Not placed at a step:
Other members. Genes: BC936DRAFT_139258 (A0A433BAA0), BC936DRAFT_142560 (A0A433DF10), BC936DRAFT_136877 (A0A433DJK5), BC936DRAFT_149998 (A0A433DJQ4), BC938DRAFT_470529 (A0A433QA14), BC938DRAFT_471224 (A0A433QUW5)
